# Terpenoid backbone biosynthesis - Methylobacterium indicum
KEGG pathway mind00900
Organism: Methylobacterium indicum (Prokaryotes > Bacteria > Alphaproteobacteria > Methylobacterium)
Derived from the reference map by orthology, which does not show that the pathway is active here.
Class: Metabolism > Metabolism of terpenoids and polyketides

Terpenoids, also known as isoprenoids, are a large class of natural products consisting of isoprene (C5) units. There are two biosynthetic pathways, the mevalonate pathway and the non-mevalonate pathway or the MEP/DOXP pathway, for the terpenoid building blocks: isopentenyl diphosphate (IPP) and dimethylallyl diphosphate (DMAPP). The action of prenyltransferases then generates higher-order building blocks: geranyl diphosphate (GPP), farsenyl diphosphate (FPP), and geranylgeranyl diphosphate (GGPP), which are the precursors of monoterpenoids (C10), sesquiterpenoids (C15), and diterpenoids (C20), respectively. Condensation of these building blocks gives rise to the precursors of sterols (C30) and carotenoids (C40). The MEP/DOXP pathway is absent in higher animals and fungi, but in green plants the MEP/DOXP and mevalonate pathways co-exist in separate cellular compartments. The MEP/DOXP pathway, operating in the plastids, is responsible for the formation of essential oil monoterpenes and linalyl acetate, some sesquiterpenes, diterpenes, and carotenoids and phytol. The mevalonate pathway, operating in the cytosol, gives rise to triterpenes, sterols, and most sesquiterpenes.

## C5 isoprenoid biosynthesis, non-mevalonate pathway (module M00096, partly present)
1. D-Glyceraldehyde 3-phosphate + Pyruvate <=> 1-Deoxy-D-xylulose 5-phosphate. Pyruvate + D-Glyceraldehyde 3-phosphate <=> 1-Deoxy-D-xylulose 5-phosphate + CO2 (R05636, EC 2.2.1.7). Catalysed by 1-deoxy-D-xylulose-5-phosphate synthase: dxs_1 (mvi_48410), dxs_2 (mvi_55660).
2. 1-Deoxy-D-xylulose 5-phosphate => 2-C-Methyl-D-erythritol 4-phosphate. 2-C-Methyl-D-erythritol 4-phosphate + NADP+ <=> 1-Deoxy-D-xylulose 5-phosphate + NADPH + H+ (R05688, EC 1.1.1.267). Catalysed by 1-deoxy-D-xylulose-5-phosphate reductoisomerase: dxr (mvi_40530).
3. 2-C-Methyl-D-erythritol 4-phosphate => 4-(Cytidine 5'-diphospho)-2-C-methyl-D-erythritol. 2-C-Methyl-D-erythritol 4-phosphate + CTP <=> 4-(Cytidine 5'-diphospho)-2-C-methyl-D-erythritol + Diphosphate (R05633, EC 2.7.7.60). Catalysed by 2-C-methyl-D-erythritol 4-phosphate cytidylyltransferase / 2-C-methyl-D-erythritol 2,4-cyclodiphosphate synthase: ispDF (mvi_26640).
4. 4-(Cytidine 5'-diphospho)-2-C-methyl-D-erythritol => 2-Phospho-4-(cytidine 5'-diphospho)-2-C-methyl-D-erythritol. 4-(Cytidine 5'-diphospho)-2-C-methyl-D-erythritol + ATP <=> 2-Phospho-4-(cytidine 5'-diphospho)-2-C-methyl-D-erythritol + ADP (R05634, EC 2.7.1.148). Catalysed by 4-diphosphocytidyl-2-C-methyl-D-erythritol kinase: ispE (mvi_58120).
5. 2-Phospho-4-(cytidine 5'-diphospho)-2-C-methyl-D-erythritol => 2-C-Methyl-D-erythritol 2,4-cyclodiphosphate. 2-Phospho-4-(cytidine 5'-diphospho)-2-C-methyl-D-erythritol <=> 2-C-Methyl-D-erythritol 2,4-cyclodiphosphate + CMP (R05637, EC 4.6.1.12). Catalysed by 2-C-methyl-D-erythritol 4-phosphate cytidylyltransferase / 2-C-methyl-D-erythritol 2,4-cyclodiphosphate synthase: ispDF.
6. 2-C-Methyl-D-erythritol 2,4-cyclodiphosphate => 1-Hydroxy-2-methyl-2-butenyl 4-diphosphate. 2-C-Methyl-D-erythritol 2,4-cyclodiphosphate + 2 Reduced ferredoxin <=> 1-Hydroxy-2-methyl-2-butenyl 4-diphosphate + H2O + 2 Oxidized ferredoxin (R08689, EC 1.17.7.1). Catalysed by (E)-4-hydroxy-3-methylbut-2-enyl-diphosphate synthase: ispG (mvi_40630). Alternatively: 1-Hydroxy-2-methyl-2-butenyl 4-diphosphate + H2O + Oxidized flavodoxin <=> 2-C-Methyl-D-erythritol 2,4-cyclodiphosphate + Reduced flavodoxin (R10859, EC 1.17.7.3). Catalysed by (E)-4-hydroxy-3-methylbut-2-enyl-diphosphate synthase: ispG.
7. 1-Hydroxy-2-methyl-2-butenyl 4-diphosphate => Isopentenyl diphosphate. 1-Hydroxy-2-methyl-2-butenyl 4-diphosphate + 2 Reduced ferredoxin + 2 H+ <=> Isopentenyl diphosphate + 2 Oxidized ferredoxin + H2O (R05884, EC 1.17.7.4). Catalysed by 4-hydroxy-3-methylbut-2-en-1-yl diphosphate reductase: ispH1_1 (mvi_03280), ispH1_2 (mvi_25150).
8. Isopentenyl diphosphate <=> Dimethylallyl diphosphate. Reaction R01123. No gene is listed for this step.

## C10-C20 isoprenoid biosynthesis, bacteria (module M00364, partly present)
1. Dimethylallyl diphosphate + Isopentenyl diphosphate => Geranyl diphosphate. Dimethylallyl diphosphate + Isopentenyl diphosphate <=> Diphosphate + Geranyl diphosphate (R01658, EC 2.5.1.1). Catalysed by farnesyl diphosphate synthase: mvi_02690; geranylgeranyl diphosphate synthase, type II: mvi_08950.
2. Geranyl diphosphate + Isopentenyl diphosphate => trans,trans-Farnesyl diphosphate. Geranyl diphosphate + Isopentenyl diphosphate <=> Diphosphate + trans,trans-Farnesyl diphosphate (R02003, EC 2.5.1.10). Catalysed by farnesyl diphosphate synthase: mvi_02690; geranylgeranyl diphosphate synthase, type II: mvi_08950.
3. trans,trans-Farnesyl diphosphate + Isopentenyl diphosphate => Geranylgeranyl diphosphate. trans,trans-Farnesyl diphosphate + Isopentenyl diphosphate <=> Diphosphate + Geranylgeranyl diphosphate (R02061, EC 2.5.1.29). Catalysed by geranylgeranyl diphosphate synthase, type II: mvi_08950.

## Further reactions
- Acetyl-CoA <=> Acetoacetyl-CoA. 2 Acetyl-CoA <=> CoA + Acetoacetyl-CoA (R00238, EC 2.3.1.16, 2.3.1.9). Catalysed by acetyl-CoA C-acetyltransferase: mvi_47960, mvi_09970, phbA (mvi_34790), mvi_40850.
- (S)-3-Hydroxy-3-methylglutaryl-CoA <=> (R)-Mevalonate. (R)-Mevalonate + CoA + 2 NAD+ <=> (S)-3-Hydroxy-3-methylglutaryl-CoA + 2 NADH + 2 H+ (R02081, EC 1.1.1.88). Catalysed by hydroxymethylglutaryl-CoA reductase: mvi_53600.
- 1-Hydroxy-2-methyl-2-butenyl 4-diphosphate => Dimethylallyl diphosphate. Dimethylallyl diphosphate + 2 Oxidized ferredoxin + H2O <=> 1-Hydroxy-2-methyl-2-butenyl 4-diphosphate + 2 Reduced ferredoxin + 2 H+ (R08210, EC 1.17.7.4). Catalysed by 4-hydroxy-3-methylbut-2-en-1-yl diphosphate reductase: ispH1_1, ispH1_2.
- trans,trans-Farnesyl diphosphate => di-trans,poly-cis-Undecaprenyl diphosphate. trans,trans-Farnesyl diphosphate + 8 Isopentenyl diphosphate <=> di-trans,poly-cis-Undecaprenyl diphosphate + 8 Diphosphate (R06447, EC 2.5.1.31). Catalysed by undecaprenyl diphosphate synthase: uppS1 (mvi_24340), uppS2 (mvi_40550).
- trans,trans-Farnesyl diphosphate => all-trans-Octaprenyl diphosphate. trans,trans-Farnesyl diphosphate + 5 Isopentenyl diphosphate <=> all-trans-Octaprenyl diphosphate + 5 Diphosphate (R09248, EC 2.5.1.90). Catalysed by octaprenyl-diphosphate synthase: ispB (mvi_58130).
- Geranylgeranyl diphosphate => Phytyl diphosphate. Geranylgeranyl diphosphate + 3 H+ + 3 NADPH <=> Phytyl diphosphate + 3 NADP+ (R02063, EC 1.3.1.83). Catalysed by geranylgeranyl diphosphate/geranylgeranyl-bacteriochlorophyllide a reductase: bchP (mvi_09110).
